Organism: Victivallis lenta. Proteins placed by automatic annotation (unreviewed entries).

Sub-pathway: glycine from L-serine
Step 1 of 1: glycine hydroxymethyltransferase (EC 2.1.2.1). Genes: glyA (FYJ85_11510, A0A844G441)
  (6R)-5,10-methylene-5,6,7,8-tetrahydrofolate + glycine + H2O = (6S)-5,6,7,8-tetrahydrofolate + L-serine [RHEA:15481]

Pathway: glycine biosynthesis (amino-acid biosynthesis) in Victivallis lenta.
